# Glutathione metabolism - Thermophilibacter immobilis
KEGG pathway tio00480
Organism: Thermophilibacter immobilis (Prokaryotes > Bacteria > Actinomycetota > Thermophilibacter)
Genes are placed on KEGG's reference pathway by orthology. The organism may not use every step.
Only part of this genome's gene assignments is listed here.
Class: Metabolism > Metabolism of other amino acids

Reactions:
Glutathione => Glutathione disulfide. Hydrogen peroxide + 2 Glutathione <=> Glutathione disulfide + 2 H2O (R00274, EC 1.11.1.9). Catalysed by glutathione peroxidase: INP52_02955, INP52_09750.
NADP+ => NADPH. Isocitrate + NADP+ <=> 2-Oxoglutarate + CO2 + NADPH + H+ (R00267, EC 1.1.1.42). Catalysed by isocitrate dehydrogenase: INP52_08255.
